LPS O-antigen biosynthesis in Pseudomonas cavernicola

Class: Bacterial outer membrane biogenesis. Proteins placed by automatic annotation (unreviewed entries).

Member: dTDP-4-dehydrorhamnose reductase (EC 1.1.1.133). Genes: D3879_02330 (A0A418XIB7), rfbD (D3879_07160, A0A418XKQ9)
  dTDP-beta-L-rhamnose + NADP(+) = dTDP-4-dehydro-beta-L-rhamnose + NADPH + H(+) [RHEA:21796]
